A KEGG organism pathway
Organism: Shewanella spartinae (Prokaryotes > Bacteria > other Gammaproteobacteria > Shewanella)
Genes are placed on KEGG's reference pathway by orthology. The organism may not use every step.

Reaction sequence 1 (genes listed for only part of it)
Step 1: GTP => Formamidopyrimidine nucleoside triphosphate. GTP + H2O <=> Formamidopyrimidine nucleoside triphosphate (R00428, EC 3.5.4.16). Catalysed by GTP cyclohydrolase IA: folE (K0I31_18065).
Step 2: Formamidopyrimidine nucleoside triphosphate => 2,5-Diaminopyrimidine nucleoside triphosphate. Formamidopyrimidine nucleoside triphosphate + H2O <=> 2,5-Diaminopyrimidine nucleoside triphosphate + Formate (R05046, EC 3.5.4.16). Catalysed by GTP cyclohydrolase IA: folE.
Step 3: 2,5-Diaminopyrimidine nucleoside triphosphate <=> 2,5-Diamino-6-(5'-triphosphoryl-3',4'-trihydroxy-2'-oxopentyl)-amino-4-oxopyrimidine (R05048, EC 3.5.4.16). Catalysed by GTP cyclohydrolase IA: folE.
Step 4: 2,5-Diamino-6-(5'-triphosphoryl-3',4'-trihydroxy-2'-oxopentyl)-amino-4-oxopyrimidine => 7,8-Dihydroneopterin 3'-triphosphate. 7,8-Dihydroneopterin 3'-triphosphate + H2O <=> 2,5-Diamino-6-(5'-triphosphoryl-3',4'-trihydroxy-2'-oxopentyl)-amino-4-oxopyrimidine (R04639, EC 3.5.4.16). Catalysed by GTP cyclohydrolase IA: folE.
Step 5: 7,8-Dihydroneopterin 3'-triphosphate => Dihydroneopterin phosphate. Reaction R04638. No gene is listed for this step.
Step 6: Dihydroneopterin phosphate => 7,8-Dihydroneopterin. Reaction R04621. No gene is listed for this step.
  Alternative to steps 5-6: 7,8-Dihydroneopterin 3'-triphosphate => 7,8-Dihydroneopterin. 7,8-Dihydroneopterin 3'-triphosphate + 3 H2O <=> 7,8-Dihydroneopterin + 3 Orthophosphate (R04620, EC 3.1.3.1). Catalysed by alkaline phosphatase: K0I31_05850, K0I31_05855, K0I31_16740; alkaline phosphatase D: K0I31_04235.
Step 7: 7,8-Dihydroneopterin => 6-(Hydroxymethyl)-7,8-dihydropterin. 7,8-Dihydroneopterin <=> Glycolaldehyde + 6-(Hydroxymethyl)-7,8-dihydropterin (R03504, EC 4.1.2.25). Catalysed by 7,8-dihydroneopterin aldolase/epimerase/oxygenase: folB (K0I31_05020).
Step 8: 6-(Hydroxymethyl)-7,8-dihydropterin => 6-Hydroxymethyl-7,8-dihydropterin diphosphate. ATP + 6-(Hydroxymethyl)-7,8-dihydropterin <=> AMP + 6-Hydroxymethyl-7,8-dihydropterin diphosphate (R03503, EC 2.7.6.3). Catalysed by 2-amino-4-hydroxy-6-hydroxymethyldihydropteridine diphosphokinase: folK (K0I31_05025), folK (K0I31_16280).
Step 9: From the product of step 7: 6-(Hydroxymethyl)-7,8-dihydropterin => Dihydropteroate. 6-(Hydroxymethyl)-7,8-dihydropterin + 4-Aminobenzoate <=> Dihydropteroate + H2O (R03066, EC 2.5.1.15). Catalysed by dihydropteroate synthase: folP (K0I31_14760).
Step 10: From the product of step 8: 6-Hydroxymethyl-7,8-dihydropterin diphosphate => Dihydropteroate. 6-Hydroxymethyl-7,8-dihydropterin diphosphate + 4-Aminobenzoate <=> Diphosphate + Dihydropteroate (R03067, EC 2.5.1.15). Catalysed by dihydropteroate synthase: folP.
Step 11: Dihydropteroate => Dihydrofolate. ATP + Dihydropteroate + L-Glutamate <=> ADP + Orthophosphate + Dihydrofolate (R02237, EC 6.3.2.12, 6.3.2.17). Catalysed by dihydrofolate synthase / folylpolyglutamate synthase: folC (K0I31_12025).
Step 12: Dihydrofolate <=> Tetrahydrofolate. Tetrahydrofolate + NAD+ <=> Dihydrofolate + NADH + H+ (R00936, EC 1.5.1.3). Catalysed by dihydrofolate reductase: folA (K0I31_04440); dihydromonapterin reductase / dihydrofolate reductase: folM (K0I31_00235). Alternatively: Tetrahydrofolate + NADP+ <=> Dihydrofolate + NADPH + H+ (R00939, EC 1.5.1.3). Catalysed by dihydrofolate reductase: folA; dihydromonapterin reductase / dihydrofolate reductase: folM.

Reaction sequence 2
Step 1: GTP => (8S)-3',8-Cyclo-7,8-dihydroguanosine 5'-triphosphate. GTP + S-Adenosyl-L-methionine + Reduced acceptor <=> (8S)-3',8-Cyclo-7,8-dihydroguanosine 5'-triphosphate + 5'-Deoxyadenosine + L-Methionine + Acceptor (R09394, EC 4.1.99.22). Catalysed by GTP 3',8-cyclase: moaA (K0I31_00435), moaA (K0I31_19250).
Step 2: (8S)-3',8-Cyclo-7,8-dihydroguanosine 5'-triphosphate => Precursor Z. (8S)-3',8-Cyclo-7,8-dihydroguanosine 5'-triphosphate + H2O <=> Precursor Z + Diphosphate (R11372, EC 4.6.1.17). Catalysed by cyclic pyranopterin monophosphate synthase: moaC (K0I31_00445).
Step 3: Precursor Z => Molybdopterin. Precursor Z + 2 Thiocarboxy-[sulfur-carrier protein] <=> Molybdopterin + 2 Sulfur-carrier protein (R09395, EC 2.8.1.12). Catalysed by molybdopterin synthase catalytic subunit: moaE (K0I31_00455).
Step 4: Molybdopterin => Adenylated molybdopterin. ATP + Molybdopterin <=> Diphosphate + Adenylated molybdopterin (R09726, EC 2.7.7.75). Catalysed by molybdopterin adenylyltransferase: moaB (K0I31_00440); molybdopterin adenylyltransferase: mog (K0I31_19765).
Step 5: Adenylated molybdopterin => Molybdoenzyme molybdenum cofactor. Adenylated molybdopterin + Molybdate <=> Molybdoenzyme molybdenum cofactor + AMP + H2O (R09735, EC 2.10.1.1). Catalysed by molybdopterin molybdotransferase: moeA (K0I31_00225), K0I31_19245.

Reaction sequence 3 (genes listed for only part of it)
Step 1: GTP => Formamidopyrimidine nucleoside triphosphate. Reaction R00428 (folE), as in step 1 of reaction sequence 1.
Step 2: Formamidopyrimidine nucleoside triphosphate => 2,5-Diaminopyrimidine nucleoside triphosphate. Reaction R05046 (folE), as in step 2 of reaction sequence 1.
Step 3: 2,5-Diaminopyrimidine nucleoside triphosphate => 2,5-Diamino-6-(5'-triphosphoryl-3',4'-trihydroxy-2'-oxopentyl)-amino-4-oxopyrimidine. Reaction R05048 (folE), as in step 3 of reaction sequence 1.
Step 4: 2,5-Diamino-6-(5'-triphosphoryl-3',4'-trihydroxy-2'-oxopentyl)-amino-4-oxopyrimidine => 7,8-Dihydroneopterin 3'-triphosphate. Reaction R04639 (folE), as in step 4 of reaction sequence 1.
Step 5: 7,8-Dihydroneopterin 3'-triphosphate => 6-Carboxy-5,6,7,8-tetrahydropterin. Reaction R09959. No gene is listed for this step.
Step 6: 6-Carboxy-5,6,7,8-tetrahydropterin => 7-Carboxy-7-carbaguanine. 6-Carboxy-5,6,7,8-tetrahydropterin <=> 7-Carboxy-7-carbaguanine + Ammonia (R10002, EC 4.3.99.3). Catalysed by 7-carboxy-7-deazaguanine synthase: queE (K0I31_10780).
Step 7: 7-Carboxy-7-carbaguanine => 7-Cyano-7-carbaguanine. 2 ATP + Ammonia + 7-Carboxy-7-carbaguanine <=> 2 AMP + 2 Diphosphate + 7-Cyano-7-carbaguanine (R09978, EC 6.3.4.20). Catalysed by 7-cyano-7-deazaguanine synthase: queC (K0I31_10785).
Step 8: 7-Cyano-7-carbaguanine => 7-Aminomethyl-7-carbaguanine. 7-Aminomethyl-7-carbaguanine + 2 NADP+ <=> 7-Cyano-7-carbaguanine + 2 NADPH + 2 H+ (R07605, EC 1.7.1.13). Catalysed by 7-cyano-7-deazaguanine reductase: queF (K0I31_13800).

Further reactions
  GTP => 2,5-Diamino-6-(5-phospho-D-ribosylamino)pyrimidin-4(3H)-one. GTP + 4 H2O <=> Formate + 2,5-Diamino-6-(5-phospho-D-ribosylamino)pyrimidin-4(3H)-one + 2 Orthophosphate (R00425, EC 3.5.4.25). Catalysed by GTP cyclohydrolase II: ribA (K0I31_12755); 3,4-dihydroxy 2-butanone 4-phosphate synthase / GTP cyclohydrolase II: ribB (K0I31_06015).
  7,8-Dihydroneopterin 3'-triphosphate <=> 7,8-Dihydromonapterin 3'-triphosphate (R11082, EC 5.1.99.7). Catalysed by D-erythro-7,8-dihydroneopterin triphosphate epimerase: folX (K0I31_12525).
  7,8-Dihydroneopterin => 7,8-Dihydroxanthopterin. 7,8-Dihydroneopterin + Oxygen <=> 7,8-Dihydroxanthopterin + Formate + Glycolaldehyde (R11037, EC 1.13.11.81). Catalysed by 7,8-dihydroneopterin aldolase/epimerase/oxygenase: folB.
  7,8-Dihydroneopterin <=> 7,8-Dihydromonapterin (R11073, EC 5.1.99.8). Catalysed by 7,8-dihydroneopterin aldolase/epimerase/oxygenase: folB.
  7,8-Dihydromonapterin => 5,6,7,8-Tetrahydromonapterin. 5,6,7,8-Tetrahydromonapterin + NADP+ <=> 7,8-Dihydromonapterin + NADPH + H+ (R11019, EC 1.5.1.50). Catalysed by dihydromonapterin reductase / dihydrofolate reductase: folM.
  Dihydrofolate <=> Folate. Dihydrofolate + NAD+ <=> Folate + NADH + H+ (R02235, EC 1.5.1.3). Catalysed by dihydrofolate reductase: folA.
  Folate => Tetrahydrofolate. Tetrahydrofolate + 2 NAD+ <=> Folate + 2 NADH + 2 H+ (R00937, EC 1.5.1.3). Catalysed by dihydrofolate reductase: folA.
  Tetrahydrofolate <=> THF-L-glutamate. ATP + Tetrahydrofolate + L-Glutamate <=> ADP + Orthophosphate + THF-L-glutamate (R00942, EC 6.3.2.17). Catalysed by dihydrofolate synthase / folylpolyglutamate synthase: folC.
  Folate => Tetrahydrofolate. Tetrahydrofolate + 2 NADP+ <=> Folate + 2 NADPH + 2 H+ (R00940, EC 1.5.1.3). Catalysed by dihydrofolate reductase: folA.
  Dihydrofolate <=> Folate. Dihydrofolate + NADP+ <=> Folate + NADPH + H+ (R02236, EC 1.5.1.3). Catalysed by dihydrofolate reductase: folA.
  Tetrahydrobiopterin => 4a-Hydroxytetrahydrobiopterin. L-Phenylalanine + Tetrahydrobiopterin + Oxygen <=> L-Tyrosine + 4a-Hydroxytetrahydrobiopterin (R07211, EC 1.14.16.1). Catalysed by phenylalanine-4-hydroxylase: phhA (K0I31_07370).
  4a-Hydroxytetrahydrobiopterin => Dihydrobiopterin. 4a-Hydroxytetrahydrobiopterin <=> Dihydrobiopterin + H2O (R04734, EC 4.2.1.96). Catalysed by 4a-hydroxytetrahydrobiopterin dehydratase: K0I31_07375.
  7,8-Dihydrobiopterin => Tetrahydrobiopterin. Tetrahydrobiopterin + NADP+ <=> 7,8-Dihydrobiopterin + NADPH + H+ (R11765, EC 1.5.1.3, 1.5.1.33). Catalysed by dihydrofolate reductase: folA; pteridine reductase: K0I31_10615.
  Molybdoenzyme molybdenum cofactor => Guanylyl molybdenum cofactor. Molybdoenzyme molybdenum cofactor + GTP <=> Guanylyl molybdenum cofactor + Diphosphate (R11581, EC 2.7.7.77). Catalysed by molybdenum cofactor guanylyltransferase: mobA (K0I31_19240).
  Molybdoenzyme molybdenum cofactor => Cytidylyl molybdenum cofactor. Molybdoenzyme molybdenum cofactor + CTP <=> Cytidylyl molybdenum cofactor + Diphosphate (R11582, EC 2.7.7.76). Catalysed by molybdenum cofactor cytidylyltransferase: K0I31_11840.
  Chorismate => 4-Amino-4-deoxychorismate. Chorismate + L-Glutamine <=> 4-Amino-4-deoxychorismate + L-Glutamate (R01716, EC 2.6.1.85). Catalysed by para-aminobenzoate synthetase component II: K0I31_02940; para-aminobenzoate synthetase component I: pabB (K0I31_09830).
  4-Amino-4-deoxychorismate => 4-Aminobenzoate. 4-Amino-4-deoxychorismate <=> 4-Aminobenzoate + Pyruvate (R05553, EC 4.1.3.38). Catalysed by 4-amino-4-deoxychorismate lyase: pabC (K0I31_08185).
  Biopterin => Tetrahydrobiopterin. Tetrahydrobiopterin + 2 NADP+ <=> Biopterin + 2 NADPH + 2 H+ (R01812, EC 1.5.1.33). Catalysed by pteridine reductase: K0I31_10615.
  Biopterin => 7,8-Dihydrobiopterin. 7,8-Dihydrobiopterin + NADP+ <=> Biopterin + NADPH + H+ (R12644, EC 1.5.1.33). Catalysed by pteridine reductase: K0I31_10615.
  THF-polyglutamate <=> THF-polyglutamate. ATP + THF-polyglutamate(n) + L-Glutamate <=> ADP + Orthophosphate + THF-polyglutamate(n+1) (R04241, EC 6.3.2.17). Catalysed by dihydrofolate synthase / folylpolyglutamate synthase: folC.

Name of this pathway: Folate biosynthesis - Shewanella spartinae
KEGG pathway sspa00790
Class: Metabolism > Metabolism of cofactors and vitamins

Modules complete in this genome
  Tetrahydrofolate biosynthesis, GTP => THF (M00126)
  Molybdenum cofactor biosynthesis, GTP => molybdenum cofactor (M00880)
